# Degradation of flavonoids - Streptomyces coelicolor
KEGG pathway sco00946
Organism: Streptomyces coelicolor (Prokaryotes > Bacteria > Actinomycetota > Streptomyces)
Projected from a reference pathway through KEGG orthologs, so not all of it need apply to this organism.
Class: Metabolism > Biosynthesis of other secondary metabolites

Reactions
  Daidzin => Daidzein. Daidzin + H2O <=> Daidzein + beta-D-Glucose (R13051, EC 3.2.1.21). Catalysed by beta-glucosidase: SCF51A.36 (SCO0458), SC5H4.09c (SCO5685), SCO6597; beta-glucosidase: SCG22.05 (SCO1059), SCC117.04 (SCO2531), 2SCC13.06 (SCO2798), SC1F2.01 (SCO6604), SC5F1.12 (SCO7558).
  Genistin => Genistein. Genistin + H2O <=> Genistein + beta-D-Glucose (R13052, EC 3.2.1.21). Catalysed by beta-glucosidase: SCF51A.36, SC5H4.09c, SCO6597; beta-glucosidase: SCG22.05, SCC117.04, 2SCC13.06, SC1F2.01, SC5F1.12.
  Rutin => Isoquercitrin. Rutin + H2O <=> Isoquercitrin + beta-L-Rhamnose (R13063, EC 3.2.1.40). Catalysed by alpha-L-rhamnosidase: SCF41.28c (SCO0369), SCF34.07 (SCO0488).
  Isoquercitrin => Quercetin. Isoquercitrin + H2O <=> Quercetin + beta-D-Glucose (R13065, EC 3.2.1.21). Catalysed by beta-glucosidase: SCF51A.36, SC5H4.09c, SCO6597; beta-glucosidase: SCG22.05, SCC117.04, 2SCC13.06, SC1F2.01, SC5F1.12.
  Naringin => Naringenin 7-O-beta-D-glucoside. Naringin + H2O <=> Naringenin 7-O-beta-D-glucoside + beta-L-Rhamnose (R13064, EC 3.2.1.40). Catalysed by alpha-L-rhamnosidase: SCF41.28c, SCF34.07.
  Naringenin 7-O-beta-D-glucoside => Naringenin. Naringenin 7-O-beta-D-glucoside + H2O <=> Naringenin + beta-D-Glucose (R13081, EC 3.2.1.21). Catalysed by beta-glucosidase: SCF51A.36, SC5H4.09c, SCO6597; beta-glucosidase: SCG22.05, SCC117.04, 2SCC13.06, SC1F2.01, SC5F1.12.
